EMBL GEMs Mycoplasma opalescens ATCC 27921: Nucleotides and nucleic acids
Organism: Mycoplasma opalescens ATCC 27921
5 reactions and 1 gene.
The model file names no subsystems; reactions are grouped by the subsystem or pathway that their identifiers have in BiGG, VMH, KEGG or MetaCyc, so a group may be only a fragment of its pathway.

reaction | equation | compartment | EC | gene rule | PMID
3  nucleotidase  3  AMP | H2O + 3'-AMP => Adenosine + Phosphate | cytosol | 3.1.3.6 | WP_051677967.1 | -
3  nucleotidase  3  UMP | H2O + 3'-UMP => Phosphate + Uridine | cytosol | 3.1.3.6 | WP_051677967.1 | -
3  nucleotidase  3  cMP | H2O + 3'-cmp => Cytidine + Phosphate | cytosol | 3.1.3.6 | WP_051677967.1 | -
3  nucleotidase  guanosine 3  phosphate | H2O + 3'-GMP => Guanosine + Phosphate | cytosol | 3.1.3.6 | WP_051677967.1 | -
NAD kinase  dGTP | DGTP + Nicotinamide adenine dinucleotide => DGDP + H+ + Nicotinamide adenine dinucleotide phosphate | cytosol | 2.7.1.23 | - | -